L-methionine biosynthesis via salvage pathway in Butyrivibrio proteoclasticus B316

Class: Amino-acid biosynthesis. Proteins placed by automatic annotation (unreviewed entries).

Sub-pathway: L-methionine from S-methyl-5-thio-alpha-D-ribose 1-phosphate
Step 1 of 6: S-methyl-5-thioribose-1-phosphate isomerase (EC 5.3.1.23). Genes: mtnA (bpr_I2479, E0RVQ4)
  5-(methylsulfanyl)-alpha-D-ribose 1-phosphate = 5-(methylsulfanyl)-D-ribulose 1-phosphate [RHEA:19989]

Not placed at a step:
Other members. Genes: bpr_I0034 (E0S2G3)
